L-kynurenine degradation in Hyunsoonleella jejuensis

Class: Amino-acid degradation. Proteins placed by automatic annotation (unreviewed entries).

Sub-pathway: L-alanine and anthranilate from L-kynurenine
Step 1 of 1: kynureninase (EC 3.7.1.3). Genes: kynU (SAMN05421824_1111, A0A1H9D5I8)
  3-hydroxy-L-kynurenine + H2O = 3-hydroxyanthranilate + L-alanine + H(+) [RHEA:25143]
  L-kynurenine + H2O = anthranilate + L-alanine + H(+) [RHEA:16813]
